D-erythroascorbate biosynthesis in Botryotinia calthae

Class: Cofactor biosynthesis. Proteins placed by automatic annotation (unreviewed entries).

Sub-pathway: dehydro-D-arabinono-1,4-lactone from D-arabinose
Step 2 of 2: D-arabinono-1,4-lactone oxidase (EC 1.1.3.37). Genes: BOTCAL_0084g00160 (A0A4Y8D9T4)
  D-arabinono-1,4-lactone + O2 = dehydro-D-arabinono-1,4-lactone + H2O2 + H(+) [RHEA:23756]
